Oxidative phosphorylation in Mycolicibacterium mucogenicum DSM 44124

Class: Energy metabolism. Proteins placed by automatic annotation (unreviewed entries).

Member: cytochrome-c oxidase (EC 7.1.1.9). Genes: ctaD (C1S78_012840, A0A8E4W4I2), ctaD (C1S78_009410, A0A8H2JC61), ctaD (C1S78_017615, A0A8H2PIK8)
  4 Fe(II)-[cytochrome c] + O2 + 8 H(+)(in) = 4 Fe(III)-[cytochrome c] + 2 H2O + 4 H(+)(out) [RHEA:11436]
